UDP-N-acetyl-alpha-D-glucosamine biosynthesis in Syntrophotalea acetylenica

Class: Nucleotide-sugar biosynthesis. Proteins placed by automatic annotation (unreviewed entries).

Sub-pathway: UDP-N-acetyl-alpha-D-glucosamine from N-acetyl-alpha-D-glucosamine 1-phosphate
Step 1 of 1: UDP-N-acetylglucosamine diphosphorylase (EC 2.7.7.23); glucosamine-1-phosphate N-acetyltransferase (EC 2.3.1.157). Genes: glmU (A7E75_07915, A0A1L3GG56)
  N-acetyl-alpha-D-glucosamine 1-phosphate + UTP + H(+) = UDP-N-acetyl-alpha-D-glucosamine + diphosphate [RHEA:13509]
  alpha-D-glucosamine 1-phosphate + acetyl-CoA = N-acetyl-alpha-D-glucosamine 1-phosphate + CoA + H(+) [RHEA:13725]
